Organism: Eragrostis curvula. Proteins placed by automatic annotation (unreviewed entries).

Sub-pathway: (S)-dihydroorotate from bicarbonate
Step 1 of 3: carbamoyl-phosphate synthase (ammonia) (EC 6.3.4.16). Genes: EJB05_16000 (A0A5J9VGV9)
  hydrogencarbonate + NH4(+) + 2 ATP = carbamoyl phosphate + 2 ADP + phosphate + 2 H(+) [RHEA:18029]
Step 2 of 3: aspartate carbamoyltransferase (EC 2.1.3.2). Genes: EJB05_08614 (A0A5J9W2L2), EJB05_08588 (A0A5J9W2R6)
  carbamoyl phosphate + L-aspartate = N-carbamoyl-L-aspartate + phosphate + H(+) [RHEA:20013]
Step 3 of 3: dihydroorotase (EC 3.5.2.3). Genes: EJB05_16997 (A0A5J9VHN9)
  (S)-dihydroorotate + H2O = N-carbamoyl-L-aspartate + H(+) [RHEA:24296]

Sub-pathway: orotate from (S)-dihydroorotate (quinone route)
Step 1 of 1: dihydroorotate dehydrogenase (quinone) (EC 1.3.5.2). Genes: EJB05_40141 (A0A5J9TZ19)
  (S)-dihydroorotate + a quinone = orotate + a quinol [RHEA:30187]

Sub-pathway: UMP from orotate
Step 2 of 2: orotidine-5'-phosphate decarboxylase (EC 4.1.1.23); orotate phosphoribosyltransferase (EC 2.4.2.10). Genes: EJB05_43343 (A0A5J9TEN3), EJB05_43344 (A0A5J9TF73), EJB05_18804 (A0A5J9VKB8)
  orotidine 5'-phosphate + H(+) = UMP + CO2 [RHEA:11596]
  orotidine 5'-phosphate + diphosphate = orotate + 5-phospho-alpha-D-ribose 1-diphosphate [RHEA:10380]

Not placed at a step:
Other members. Genes: EJB05_18803 (A0A5J9VMN4)

Pathway: UMP biosynthesis via de novo pathway (pyrimidine metabolism) in Eragrostis curvula.
